# evm.TU.supercontig_155.28 targets (part 1 of 2)

Organism: Carica papaya
Source: PlantRegMap
Method: promoter scan with the factor's binding motif, no further support

Genes with the motif in their promoter (1849):
evm.TU.supercontig_64.130, evm.TU.supercontig_2.12, gevm.TU.contig_43512.2, evm.TU.supercontig_113.2, evm.TU.supercontig_1.101, gevm.TU.contig_26687.4, evm.TU.supercontig_30.77, evm.TU.supercontig_23.70, evm.TU.supercontig_70.94, evm.TU.supercontig_47.42, evm.TU.supercontig_69.76, evm.TU.contig_40915, evm.TU.supercontig_70.78, evm.TU.supercontig_3.43, evm.TU.supercontig_188.12, evm.TU.supercontig_37.109, evm.TU.supercontig_81.79, evm.TU.supercontig_20.184, evm.TU.supercontig_132.60, evm.TU.contig_45376, evm.TU.supercontig_96.37, evm.TU.supercontig_318.6, evm.TU.supercontig_197.27, evm.TU.supercontig_33.137, evm.TU.supercontig_101.33,
gevm.TU.contig_33664.2, evm.TU.contig_31904, evm.TU.supercontig_50.98, evm.TU.supercontig_21.232, evm.TU.supercontig_138.21, evm.TU.contig_37082, evm.TU.supercontig_1.57, evm.TU.supercontig_31.10, evm.TU.supercontig_18.222, evm.TU.supercontig_60.33, evm.TU.contig_38707, evm.TU.supercontig_27.133, evm.TU.supercontig_997.4, evm.TU.supercontig_9.356, evm.TU.supercontig_65.91, evm.TU.supercontig_94.32, evm.TU.supercontig_208.6, evm.TU.supercontig_162.25, evm.TU.supercontig_152.70, evm.TU.supercontig_88.32, evm.TU.supercontig_75.26, evm.TU.supercontig_3.95, evm.TU.supercontig_6.155, evm.TU.supercontig_9.152, evm.TU.supercontig_179.6,
evm.TU.contig_33038, evm.TU.supercontig_16.41, evm.TU.supercontig_186.7, evm.TU.supercontig_83.96, evm.TU.supercontig_5.252, evm.TU.supercontig_101.5, evm.TU.supercontig_120.40, evm.TU.supercontig_58.123, evm.TU.contig_38368, evm.TU.supercontig_21.245, evm.TU.supercontig_70.9, evm.TU.supercontig_84.67, evm.TU.supercontig_208.3, evm.TU.supercontig_1551.1, gevm.TU.contig_28509.1, evm.TU.supercontig_46.101, evm.TU.supercontig_54.20, evm.TU.supercontig_195.33, evm.TU.supercontig_50.19, evm.TU.supercontig_119.53, evm.TU.supercontig_186.8, evm.TU.supercontig_367.4, evm.TU.supercontig_420.2, evm.TU.supercontig_38.36, evm.TU.supercontig_51.24,
evm.TU.supercontig_36.163, evm.TU.supercontig_150.40, evm.TU.supercontig_9.127, evm.TU.contig_39615, evm.TU.supercontig_20.69, evm.TU.contig_37489, evm.TU.supercontig_3.393, evm.TU.supercontig_7.75, evm.TU.supercontig_26.225, evm.TU.contig_35713, evm.TU.contig_43807, evm.TU.supercontig_66.114, evm.TU.contig_36046, evm.TU.supercontig_625.2, evm.TU.supercontig_106.57, evm.TU.supercontig_49.129, evm.TU.supercontig_120.15, evm.TU.supercontig_66.26, evm.TU.supercontig_174.11, evm.TU.supercontig_1.355, evm.TU.supercontig_54.85, evm.TU.supercontig_74.82, evm.TU.supercontig_0.193, evm.TU.supercontig_131.83, gevm.TU.contig_29045.3,
evm.TU.supercontig_122.2, evm.TU.supercontig_63.44, gevm.TU.contig_27553.4, evm.TU.supercontig_46.56, evm.TU.supercontig_247.1, gevm.TU.contig_29128.3, evm.TU.supercontig_3.138, evm.TU.supercontig_3.115, evm.TU.supercontig_498.2, evm.TU.supercontig_13.40, evm.TU.supercontig_18.156, evm.TU.supercontig_50.75, evm.TU.supercontig_1868.3, evm.TU.supercontig_158.3, evm.TU.supercontig_1288.2, evm.TU.supercontig_222.2, evm.TU.contig_46221, evm.TU.supercontig_1750.2, evm.TU.supercontig_64.96, evm.TU.supercontig_6.206, evm.TU.supercontig_87.29, evm.TU.supercontig_626.1, evm.TU.supercontig_439.8, evm.TU.supercontig_390.6, evm.TU.supercontig_14.241,
evm.TU.supercontig_1695.1, evm.TU.supercontig_283.2, evm.TU.supercontig_1218.1, evm.TU.supercontig_42.165, evm.TU.supercontig_69.52, evm.TU.supercontig_9.48, evm.TU.supercontig_26.99, gevm.TU.contig_27553.5, evm.TU.supercontig_62.37, evm.TU.supercontig_2.231, evm.TU.supercontig_92.91, evm.TU.supercontig_19.138, evm.TU.supercontig_36.121, evm.TU.supercontig_19.112, gevm.TU.contig_29104.2, evm.TU.supercontig_28.123, evm.TU.supercontig_114.2, evm.TU.supercontig_189.7, evm.TU.supercontig_113.37, gevm.TU.contig_28770.1, evm.TU.supercontig_30.94, evm.TU.supercontig_43.14, evm.TU.supercontig_34.91, evm.TU.supercontig_1340.1, evm.TU.supercontig_37.175,
evm.TU.supercontig_135.2, evm.TU.supercontig_106.107, evm.TU.supercontig_79.28, evm.TU.supercontig_89.23, evm.TU.supercontig_80.37, evm.TU.supercontig_1.305, evm.TU.supercontig_648.3, evm.TU.supercontig_1042.3, evm.TU.supercontig_157.47, evm.TU.supercontig_229.6, evm.TU.supercontig_60.68, evm.TU.supercontig_130.29, evm.TU.supercontig_70.47, evm.TU.supercontig_1.43, evm.TU.supercontig_87.90, evm.TU.supercontig_6.15, evm.TU.supercontig_131.19, evm.TU.supercontig_50.171, evm.TU.supercontig_19.46, evm.TU.supercontig_2.212, evm.TU.supercontig_53.96, evm.TU.supercontig_70.5, gevm.TU.contig_41894.2, evm.TU.supercontig_2512.1, evm.TU.supercontig_31.22,
evm.TU.contig_44375, evm.TU.supercontig_207.3, evm.TU.supercontig_60.91, evm.TU.supercontig_51.141, evm.TU.supercontig_8.103, evm.TU.contig_43223, evm.TU.supercontig_1.100, evm.TU.supercontig_112.96, evm.TU.supercontig_139.34, evm.TU.supercontig_66.60, evm.TU.supercontig_101.18, evm.TU.supercontig_112.92, evm.TU.supercontig_190.24, evm.TU.supercontig_157.33, evm.TU.contig_40382, evm.TU.supercontig_55.71, evm.TU.supercontig_14.72, evm.TU.supercontig_46.45, evm.TU.supercontig_110.20, evm.TU.contig_33371, evm.TU.contig_34259, evm.TU.supercontig_19.230, evm.TU.supercontig_55.73, evm.TU.supercontig_12.56, evm.TU.supercontig_198.22,
evm.TU.supercontig_155.23, evm.TU.supercontig_64.129, evm.TU.supercontig_2.364, evm.TU.supercontig_55.41, evm.TU.supercontig_78.38, evm.TU.supercontig_58.12, evm.TU.supercontig_196.13, evm.TU.supercontig_6.267, evm.TU.supercontig_1.431, evm.TU.supercontig_96.15, evm.TU.supercontig_79.12, evm.TU.contig_30313, evm.TU.supercontig_6.340, evm.TU.supercontig_118.31, evm.TU.supercontig_3.308, evm.TU.supercontig_108.69, gevm.TU.contig_38884.1, gevm.TU.contig_26718.3, evm.TU.supercontig_53.75, evm.TU.supercontig_114.23, evm.TU.supercontig_257.2, evm.TU.supercontig_2.433, evm.TU.supercontig_949.1, evm.TU.supercontig_146.9, evm.TU.supercontig_0.91,
evm.TU.supercontig_46.175, evm.TU.contig_35743, evm.TU.supercontig_103.22, evm.TU.supercontig_51.23, evm.TU.supercontig_38.24, evm.TU.supercontig_17.79, evm.TU.supercontig_862.2, evm.TU.supercontig_78.86, evm.TU.supercontig_64.19, evm.TU.supercontig_1849.1, evm.TU.contig_42087, evm.TU.supercontig_2.321, evm.TU.supercontig_14.217, evm.TU.supercontig_410.3, evm.TU.contig_33608, evm.TU.supercontig_91.63, evm.TU.supercontig_165.4, evm.TU.supercontig_1.433, evm.TU.supercontig_8.72, evm.TU.supercontig_1028.2, evm.TU.supercontig_99.43, evm.TU.supercontig_20.117, evm.TU.supercontig_22.52, evm.TU.supercontig_78.24, evm.TU.supercontig_27.190,
evm.TU.supercontig_135.12, evm.TU.supercontig_60.77, evm.TU.supercontig_152.49, evm.TU.supercontig_3.167, evm.TU.supercontig_119.38, evm.TU.supercontig_19.36, evm.TU.supercontig_3163.1, evm.TU.supercontig_70.123, evm.TU.supercontig_49.100, evm.TU.supercontig_20.165, evm.TU.supercontig_116.50, evm.TU.supercontig_138.10, evm.TU.supercontig_4.51, evm.TU.supercontig_52.79, evm.TU.contig_44595, evm.TU.supercontig_38.17, evm.TU.supercontig_35.47, gevm.TU.contig_31444.1, evm.TU.contig_43775, evm.TU.supercontig_139.33, evm.TU.supercontig_20.138, evm.TU.supercontig_4.92, evm.TU.supercontig_27.128, evm.TU.supercontig_114.57, evm.TU.supercontig_1228.1,
evm.TU.supercontig_75.5, gevm.TU.contig_30708.1, evm.TU.supercontig_1246.1, evm.TU.supercontig_50.45, evm.TU.supercontig_26.263, evm.TU.supercontig_81.12, evm.TU.supercontig_40.43, evm.TU.supercontig_125.31, gevm.TU.contig_33436.1, evm.TU.supercontig_46.148, evm.TU.supercontig_166.2, evm.TU.supercontig_134.14, evm.TU.supercontig_26.186, evm.TU.supercontig_123.56, evm.TU.supercontig_2.204, evm.TU.supercontig_6.205, evm.TU.supercontig_76.57, evm.TU.supercontig_150.16, evm.TU.supercontig_27.160, evm.TU.supercontig_54.88, evm.TU.supercontig_36.3, evm.TU.supercontig_98.51, evm.TU.supercontig_131.54, evm.TU.supercontig_28.101, evm.TU.supercontig_9.311,
evm.TU.supercontig_38.95, evm.TU.supercontig_37.174, evm.TU.supercontig_36.209, evm.TU.supercontig_48.231, evm.TU.contig_30749, evm.TU.supercontig_151.36, evm.TU.supercontig_113.56, evm.TU.supercontig_130.38, evm.TU.supercontig_6.246, evm.TU.supercontig_14.180, evm.TU.supercontig_229.15, evm.TU.supercontig_3102.2, evm.TU.supercontig_2248.1, evm.TU.supercontig_3.153, evm.TU.supercontig_103.50, evm.TU.supercontig_74.20, evm.TU.contig_32372, evm.TU.supercontig_121.18, evm.TU.supercontig_92.105, evm.TU.supercontig_246.3, evm.TU.supercontig_35.74, evm.TU.supercontig_87.76, evm.TU.supercontig_6.218, evm.TU.contig_35712, evm.TU.supercontig_116.87,
evm.TU.supercontig_112.29, evm.TU.supercontig_140.55, evm.TU.supercontig_119.81, evm.TU.supercontig_179.27, evm.TU.supercontig_415.5, evm.TU.supercontig_12.302, evm.TU.supercontig_13.121, evm.TU.supercontig_32.16, evm.TU.supercontig_80.38, evm.TU.supercontig_179.1, evm.TU.supercontig_68.28, evm.TU.supercontig_52.13, evm.TU.supercontig_20.57, evm.TU.supercontig_48.85, evm.TU.supercontig_60.87, evm.TU.supercontig_34.111, evm.TU.supercontig_10.249, evm.TU.supercontig_223.21, evm.TU.supercontig_949.3, evm.TU.supercontig_160.17, evm.TU.supercontig_65.30, evm.TU.supercontig_1925.2, evm.TU.supercontig_37.230, evm.TU.contig_32826, evm.TU.supercontig_497.2,
evm.TU.supercontig_138.48, evm.TU.supercontig_107.116, evm.TU.supercontig_37.121, evm.TU.supercontig_216.25, evm.TU.supercontig_115.37, evm.TU.supercontig_912.3, evm.TU.supercontig_74.84, evm.TU.supercontig_348.1, evm.TU.supercontig_64.6, evm.TU.supercontig_197.12, evm.TU.contig_46170, evm.TU.supercontig_0.42, evm.TU.supercontig_718.3, evm.TU.supercontig_157.19, evm.TU.supercontig_44.124, evm.TU.supercontig_106.95, evm.TU.supercontig_46.77, evm.TU.supercontig_2.47, evm.TU.contig_35275, evm.TU.supercontig_17.224, evm.TU.supercontig_12.248, evm.TU.supercontig_603.1, evm.TU.supercontig_33.29, evm.TU.supercontig_16.51, evm.TU.supercontig_43.104,
evm.TU.supercontig_130.35, evm.TU.supercontig_1199.3, evm.TU.supercontig_6.363, evm.TU.supercontig_64.163, evm.TU.supercontig_5.193, evm.TU.supercontig_3.246, evm.TU.supercontig_80.92, evm.TU.supercontig_108.5, evm.TU.supercontig_131.6, evm.TU.supercontig_3387.1, evm.TU.supercontig_85.59, evm.TU.supercontig_29.112, evm.TU.supercontig_17.66, evm.TU.supercontig_904.6, evm.TU.supercontig_161.29, evm.TU.supercontig_5.283, evm.TU.supercontig_195.14, evm.TU.supercontig_175.3, evm.TU.supercontig_414.2, evm.TU.supercontig_79.57, evm.TU.supercontig_21.44, evm.TU.supercontig_30.120, evm.TU.supercontig_413.1, evm.TU.supercontig_33.202, evm.TU.contig_36334,
evm.TU.supercontig_880.4, evm.TU.supercontig_12.253, evm.TU.supercontig_160.4, evm.TU.supercontig_135.36, evm.TU.supercontig_37.108, gevm.TU.contig_27553.2, evm.TU.supercontig_43.65, evm.TU.supercontig_56.12, evm.TU.supercontig_83.5, evm.TU.supercontig_2.248, evm.TU.supercontig_217.8, evm.TU.supercontig_2.386, evm.TU.supercontig_19.131, evm.TU.supercontig_34.147, evm.TU.supercontig_32.116, evm.TU.supercontig_10.183, evm.TU.supercontig_59.126, gevm.TU.contig_26548.4, evm.TU.supercontig_25.202, evm.TU.supercontig_10.251, evm.TU.supercontig_129.51, gevm.TU.contig_33091.3, evm.TU.contig_38118, evm.TU.supercontig_7.163, evm.TU.supercontig_170.52,
evm.TU.supercontig_35.17, evm.TU.supercontig_45.49, evm.TU.supercontig_186.15, evm.TU.supercontig_132.28, evm.TU.supercontig_49.45, evm.TU.supercontig_92.83, evm.TU.supercontig_179.11, gevm.TU.contig_24967.4, evm.TU.supercontig_97.85, evm.TU.supercontig_136.61, evm.TU.supercontig_62.73, evm.TU.supercontig_5.279, evm.TU.supercontig_133.2, evm.TU.supercontig_78.39, evm.TU.supercontig_23.67, evm.TU.supercontig_4.23, evm.TU.supercontig_899.2, evm.TU.supercontig_12.209, evm.TU.supercontig_292.4, evm.TU.supercontig_157.2, evm.TU.supercontig_8.16, evm.TU.supercontig_36.187, gevm.TU.contig_44301.1, evm.TU.supercontig_73.17, evm.TU.supercontig_130.9,
evm.TU.supercontig_2.4, evm.TU.supercontig_21.139, evm.TU.supercontig_6.219, evm.TU.supercontig_12.64, evm.TU.supercontig_37.141, evm.TU.supercontig_53.112, evm.TU.supercontig_161.6, evm.TU.supercontig_29.60, evm.TU.supercontig_45.58, evm.TU.supercontig_6.327, evm.TU.supercontig_1.183, evm.TU.supercontig_59.19, evm.TU.supercontig_274.4, evm.TU.supercontig_64.55, evm.TU.supercontig_3.323, evm.TU.supercontig_1440.1, evm.TU.supercontig_20.121, evm.TU.supercontig_18.47, evm.TU.supercontig_2.226, gevm.TU.contig_36787.2, evm.TU.contig_32328, evm.TU.supercontig_532.1, evm.TU.supercontig_66.88, evm.TU.supercontig_755.1, evm.TU.supercontig_3.404,
evm.TU.supercontig_5.108, evm.TU.supercontig_82.23, evm.TU.supercontig_7.10, evm.TU.supercontig_205.13, evm.TU.supercontig_51.139, evm.TU.supercontig_3.463, evm.TU.supercontig_8.213, evm.TU.supercontig_9.169, evm.TU.contig_35967, evm.TU.supercontig_17.197, evm.TU.supercontig_98.14, gevm.TU.contig_30677.2, evm.TU.supercontig_78.67, evm.TU.supercontig_371.3, evm.TU.supercontig_648.4, evm.TU.supercontig_109.32, evm.TU.supercontig_59.42, evm.TU.supercontig_48.167, evm.TU.supercontig_107.63, evm.TU.supercontig_48.218, evm.TU.supercontig_184.8, evm.TU.supercontig_36.19, evm.TU.supercontig_97.51, evm.TU.supercontig_11.113, evm.TU.supercontig_80.28,
evm.TU.supercontig_6.263, evm.TU.supercontig_5.107, evm.TU.supercontig_103.38, evm.TU.contig_32989, evm.TU.supercontig_97.82, evm.TU.supercontig_5.118, evm.TU.supercontig_859.1, evm.TU.contig_31298, evm.TU.supercontig_3.85, evm.TU.supercontig_84.74, evm.TU.supercontig_96.64, evm.TU.supercontig_8.58, evm.TU.supercontig_86.73, evm.TU.supercontig_83.70, evm.TU.supercontig_6.126, evm.TU.supercontig_1312.1, evm.TU.supercontig_166.34, evm.TU.supercontig_86.36, evm.TU.supercontig_3006.2, evm.TU.supercontig_705.1, evm.TU.supercontig_118.24, evm.TU.supercontig_5.48, evm.TU.supercontig_49.160, evm.TU.supercontig_3.462, evm.TU.contig_34507,
evm.TU.supercontig_234.15, evm.TU.supercontig_37.28, evm.TU.supercontig_6.309, evm.TU.supercontig_4.100, evm.TU.supercontig_943.4, evm.TU.supercontig_87.41, evm.TU.supercontig_166.45, evm.TU.supercontig_18.119, evm.TU.supercontig_10.181, evm.TU.supercontig_15.31, evm.TU.supercontig_18.101, evm.TU.supercontig_9.343, evm.TU.supercontig_3.440, evm.TU.supercontig_34.103, evm.TU.supercontig_85.83, evm.TU.supercontig_103.3, evm.TU.supercontig_151.56, evm.TU.supercontig_188.8, evm.TU.contig_36484, evm.TU.supercontig_197.20, evm.TU.supercontig_10.39, evm.TU.supercontig_9.24, evm.TU.supercontig_48.59, evm.TU.supercontig_137.33, evm.TU.supercontig_5.165,
evm.TU.supercontig_93.27, evm.TU.supercontig_949.2, evm.TU.supercontig_1.119, evm.TU.supercontig_81.45, evm.TU.supercontig_2.394, evm.TU.contig_34279, evm.TU.supercontig_193.8, evm.TU.supercontig_41.83, evm.TU.supercontig_41.51, evm.TU.supercontig_7.107, evm.TU.supercontig_108.14, evm.TU.supercontig_70.35, evm.TU.supercontig_61.39, evm.TU.supercontig_170.19, evm.TU.supercontig_11.164, evm.TU.contig_33908, evm.TU.supercontig_85.69, evm.TU.supercontig_113.17, evm.TU.supercontig_209.9, evm.TU.supercontig_16.184, evm.TU.supercontig_176.21, evm.TU.supercontig_303.8, evm.TU.supercontig_166.4, evm.TU.supercontig_36.175, evm.TU.supercontig_15.57,
evm.TU.supercontig_90.62, evm.TU.supercontig_925.1, evm.TU.supercontig_57.71, evm.TU.supercontig_50.151, evm.TU.supercontig_32.139, evm.TU.contig_47211, evm.TU.supercontig_594.4, evm.TU.supercontig_82.76, evm.TU.supercontig_286.2, evm.TU.supercontig_54.23, evm.TU.supercontig_418.6, evm.TU.supercontig_17.14, evm.TU.supercontig_1.163, evm.TU.supercontig_6.373, evm.TU.supercontig_182.5, evm.TU.supercontig_26.117, evm.TU.supercontig_42.11, evm.TU.supercontig_138.32, evm.TU.supercontig_466.4, evm.TU.supercontig_665.4, evm.TU.supercontig_214.17, evm.TU.supercontig_127.43, evm.TU.supercontig_179.15, evm.TU.supercontig_196.6, evm.TU.supercontig_2.290,
evm.TU.supercontig_260.9, evm.TU.contig_47732, evm.TU.supercontig_48.109, evm.TU.contig_39450, evm.TU.supercontig_164.2, evm.TU.supercontig_42.119, evm.TU.supercontig_38.59, evm.TU.supercontig_101.2, evm.TU.supercontig_33.60, evm.TU.supercontig_40.34, evm.TU.supercontig_6.308, evm.TU.supercontig_6.98, evm.TU.supercontig_70.120, evm.TU.supercontig_6.76, evm.TU.supercontig_970.2, evm.TU.supercontig_120.58, evm.TU.supercontig_18.24, evm.TU.supercontig_21.31, evm.TU.supercontig_21.219, evm.TU.supercontig_23.92, evm.TU.supercontig_17.1, evm.TU.supercontig_131.71, evm.TU.supercontig_116.52, evm.TU.supercontig_48.40, evm.TU.supercontig_16.155,
gevm.TU.contig_24748.3, evm.TU.supercontig_70.84, evm.TU.supercontig_198.3, evm.TU.supercontig_169.32, evm.TU.supercontig_337.5, evm.TU.supercontig_201.3, evm.TU.supercontig_18.105, evm.TU.supercontig_196.3, evm.TU.supercontig_508.3, evm.TU.supercontig_115.13, evm.TU.supercontig_65.94, evm.TU.supercontig_48.189, evm.TU.supercontig_127.2, evm.TU.supercontig_24.31, evm.TU.supercontig_63.6, evm.TU.supercontig_167.26, evm.TU.supercontig_42.72, evm.TU.supercontig_13.92, evm.TU.supercontig_282.3, evm.TU.supercontig_5.205, evm.TU.supercontig_19.87, evm.TU.supercontig_1160.1, evm.TU.supercontig_80.103, evm.TU.supercontig_7.24, evm.TU.contig_35212,
evm.TU.supercontig_254.3, evm.TU.supercontig_62.106, evm.TU.supercontig_106.93, evm.TU.supercontig_21.33, evm.TU.supercontig_8.14, evm.TU.supercontig_42.160, evm.TU.supercontig_179.46, evm.TU.supercontig_2586.1, evm.TU.supercontig_347.13, evm.TU.supercontig_42.2, evm.TU.supercontig_115.3, evm.TU.supercontig_2.340, evm.TU.supercontig_27.212, evm.TU.supercontig_65.78, evm.TU.supercontig_47.60, evm.TU.supercontig_23.34, evm.TU.supercontig_34.92, evm.TU.supercontig_191.2, evm.TU.contig_40865, evm.TU.supercontig_1999.1, evm.TU.supercontig_9.250, evm.TU.supercontig_15.126, evm.TU.supercontig_52.28, evm.TU.supercontig_52.152, evm.TU.supercontig_67.16,
evm.TU.supercontig_594.1, evm.TU.supercontig_19.208, evm.TU.supercontig_196.16, evm.TU.supercontig_8.196, evm.TU.supercontig_171.7, evm.TU.supercontig_91.32, evm.TU.supercontig_139.5, evm.TU.supercontig_11.115, evm.TU.supercontig_23.37, evm.TU.supercontig_179.14, evm.TU.supercontig_7.82, evm.TU.supercontig_113.57, evm.TU.supercontig_37.89, evm.TU.supercontig_83.52, evm.TU.supercontig_1021.2, evm.TU.supercontig_101.6, evm.TU.supercontig_3.133, gevm.TU.contig_34792.2, evm.TU.supercontig_26.251, evm.TU.supercontig_0.125, evm.TU.supercontig_65.1, evm.TU.supercontig_79.52, evm.TU.supercontig_71.38, evm.TU.supercontig_16.27, evm.TU.supercontig_33.6,
evm.TU.supercontig_36.41, evm.TU.supercontig_221.15, evm.TU.supercontig_13.83, evm.TU.supercontig_48.225, evm.TU.supercontig_3592.2, evm.TU.supercontig_74.43, evm.TU.supercontig_34.77, evm.TU.supercontig_108.53, evm.TU.supercontig_27.154, evm.TU.supercontig_168.1, evm.TU.supercontig_140.13, evm.TU.supercontig_84.121, evm.TU.contig_43917, evm.TU.supercontig_21.71, evm.TU.supercontig_131.85, evm.TU.contig_42203, evm.TU.supercontig_7.58, evm.TU.supercontig_7.174, evm.TU.supercontig_73.53, evm.TU.supercontig_43.102, evm.TU.supercontig_141.19, evm.TU.supercontig_56.58, evm.TU.supercontig_144.3, evm.TU.supercontig_33.69, evm.TU.contig_30557,
evm.TU.supercontig_10.2, evm.TU.supercontig_85.81, evm.TU.supercontig_182.3, evm.TU.supercontig_2639.2, evm.TU.supercontig_217.23, evm.TU.supercontig_97.59, evm.TU.supercontig_3350.1, evm.TU.supercontig_1318.2, evm.TU.supercontig_25.138, evm.TU.supercontig_152.51, evm.TU.supercontig_21.202, evm.TU.supercontig_8.89, evm.TU.supercontig_16.26, evm.TU.supercontig_37.203, evm.TU.supercontig_1.64, evm.TU.contig_44447, evm.TU.supercontig_102.8, evm.TU.supercontig_48.61, evm.TU.supercontig_72.13, evm.TU.supercontig_504.5, evm.TU.supercontig_21.57, evm.TU.supercontig_114.16, evm.TU.supercontig_86.60, evm.TU.supercontig_198.13, evm.TU.supercontig_44.19,
evm.TU.supercontig_103.59, evm.TU.supercontig_150.21, evm.TU.supercontig_49.49, evm.TU.supercontig_18.70, evm.TU.contig_39004, evm.TU.supercontig_411.1, evm.TU.supercontig_33.201, evm.TU.supercontig_318.3, evm.TU.supercontig_49.92, evm.TU.supercontig_9.257, evm.TU.supercontig_2070.1, evm.TU.supercontig_468.2, evm.TU.supercontig_225.8, evm.TU.supercontig_26.238, evm.TU.supercontig_20.36, evm.TU.supercontig_19.152, evm.TU.supercontig_30.76, evm.TU.supercontig_807.5, evm.TU.supercontig_66.125, evm.TU.supercontig_200.27, evm.TU.contig_41782, evm.TU.supercontig_26.252, evm.TU.supercontig_16.60, evm.TU.supercontig_56.22, evm.TU.supercontig_9.122,
evm.TU.supercontig_25.36, evm.TU.supercontig_52.62, evm.TU.supercontig_194.2, evm.TU.supercontig_13.267, evm.TU.contig_44717, evm.TU.supercontig_62.75, evm.TU.supercontig_12.36, evm.TU.supercontig_47.50, evm.TU.supercontig_41.81, evm.TU.supercontig_287.4, evm.TU.supercontig_29.73, evm.TU.supercontig_604.3, gevm.TU.contig_36130.1, evm.TU.supercontig_175.29, evm.TU.supercontig_34.112, evm.TU.supercontig_142.51, evm.TU.supercontig_14.14, evm.TU.supercontig_175.25, evm.TU.supercontig_33.22, gevm.TU.contig_47064.2, evm.TU.supercontig_7.183, evm.TU.supercontig_7.269, gevm.TU.contig_34792.1, evm.TU.supercontig_3.480, evm.TU.supercontig_31.15,
evm.TU.supercontig_162.12, evm.TU.supercontig_54.28, evm.TU.supercontig_142.35, evm.TU.supercontig_83.40, evm.TU.supercontig_160.7, evm.TU.supercontig_29.181, evm.TU.supercontig_37.111, evm.TU.supercontig_17.103, evm.TU.supercontig_50.64, evm.TU.supercontig_42.65, evm.TU.supercontig_2680.1, evm.TU.supercontig_1111.3, evm.TU.supercontig_16.2, evm.TU.supercontig_25.128, evm.TU.supercontig_129.9, gevm.TU.contig_32694.1, evm.TU.supercontig_80.131, evm.TU.supercontig_70.105, evm.TU.contig_37107, evm.TU.supercontig_160.2, evm.TU.supercontig_148.13, evm.TU.supercontig_2.98, evm.TU.supercontig_19.236, evm.TU.supercontig_144.12, evm.TU.supercontig_70.90,
evm.TU.supercontig_1.193, evm.TU.supercontig_79.1, evm.TU.supercontig_21.110, evm.TU.supercontig_110.4, evm.TU.supercontig_5.24, evm.TU.supercontig_11.10, evm.TU.supercontig_41.97, evm.TU.supercontig_20.92, evm.TU.supercontig_837.3, evm.TU.supercontig_1125.1, evm.TU.supercontig_106.36, evm.TU.supercontig_309.4, evm.TU.supercontig_8.81, evm.TU.contig_41325, evm.TU.supercontig_9.341, evm.TU.supercontig_152.6, evm.TU.supercontig_62.7, evm.TU.supercontig_54.63, evm.TU.supercontig_19.207, evm.TU.supercontig_1065.2, evm.TU.supercontig_6.334, evm.TU.supercontig_279.2, evm.TU.supercontig_48.142, evm.TU.supercontig_18.183, evm.TU.supercontig_37.170,
evm.TU.supercontig_5.50, evm.TU.contig_41991, evm.TU.supercontig_7.4, evm.TU.supercontig_1.370, evm.TU.supercontig_3.175, evm.TU.supercontig_151.17, evm.TU.supercontig_26.8, evm.TU.contig_42166, evm.TU.supercontig_44.140, evm.TU.supercontig_65.135, evm.TU.supercontig_6.220, evm.TU.supercontig_30.115, gevm.TU.contig_41853.1, evm.TU.supercontig_85.36, evm.TU.supercontig_121.20, evm.TU.supercontig_126.31, evm.TU.supercontig_3042.1, evm.TU.supercontig_3.7, evm.TU.supercontig_26.172, evm.TU.supercontig_66.29, evm.TU.contig_42276, evm.TU.supercontig_69.49, evm.TU.supercontig_3.109, evm.TU.supercontig_64.106, evm.TU.supercontig_5.75,
evm.TU.supercontig_46.24, evm.TU.supercontig_15.135, evm.TU.supercontig_200.4, evm.TU.supercontig_173.45, evm.TU.supercontig_98.3, evm.TU.supercontig_119.18, evm.TU.supercontig_97.24, evm.TU.supercontig_62.86, evm.TU.supercontig_5.245, evm.TU.supercontig_13.8, evm.TU.supercontig_20.135, evm.TU.supercontig_78.3, evm.TU.supercontig_7.100, evm.TU.supercontig_263.17, evm.TU.supercontig_48.98, evm.TU.supercontig_37.2, evm.TU.supercontig_148.7, evm.TU.supercontig_132.57, evm.TU.supercontig_3.452, evm.TU.supercontig_130.8, evm.TU.supercontig_47.4, gevm.TU.contig_30912.2, evm.TU.supercontig_12.251, evm.TU.supercontig_489.4, evm.TU.supercontig_1476.3,
evm.TU.supercontig_67.39, evm.TU.supercontig_4082.1, evm.TU.contig_32583, evm.TU.supercontig_110.40, evm.TU.supercontig_144.11, evm.TU.contig_39617, evm.TU.supercontig_92.63, evm.TU.supercontig_89.73, evm.TU.supercontig_3165.1, evm.TU.supercontig_12.5, gevm.TU.contig_47772.2, evm.TU.supercontig_905.1, evm.TU.supercontig_77.88, evm.TU.contig_34602, evm.TU.supercontig_265.2, evm.TU.supercontig_186.9, evm.TU.supercontig_104.43, evm.TU.contig_36028, evm.TU.supercontig_471.6, evm.TU.supercontig_46.166, evm.TU.supercontig_123.52, evm.TU.supercontig_27.228, evm.TU.supercontig_23.116, evm.TU.supercontig_198.25, evm.TU.supercontig_148.6
